Pathway: Inositol phosphate metabolism - Pseudomonas alkylphenolica
KEGG pathway palk00562
Organism: Pseudomonas alkylphenolica (Prokaryotes > Bacteria > other Gammaproteobacteria > Pseudomonas)
The steps and any description are KEGG's general ones. This genome's genes are matched to them by orthology.
Class: Metabolism > Carbohydrate metabolism

Reactions
1D-myo-Inositol 3-phosphate => myo-Inositol. 1D-myo-Inositol 3-phosphate + H2O <=> myo-Inositol + Orthophosphate (R01187, EC 3.1.3.25). Catalysed by myo-inositol-1(or 4)-monophosphatase: PSAKL28_43690.
Inositol 1-phosphate => myo-Inositol. Inositol 1-phosphate + H2O <=> myo-Inositol + Orthophosphate (R01185, EC 3.1.3.25). Catalysed by myo-inositol-1(or 4)-monophosphatase: PSAKL28_43690.
3-Oxopropanoate => Acetyl-CoA. 3-Oxopropanoate + CoA + NAD+ <=> Acetyl-CoA + CO2 + NADH + H+ (R00705, EC 1.2.1.18, 1.2.1.27). Catalysed by malonate-semialdehyde dehydrogenase (acetylating) / methylmalonate-semialdehyde dehydrogenase: PSAKL28_46630, PSAKL28_46710.
3-Oxopropanoate => Acetyl-CoA. 3-Oxopropanoate + CoA + NADP+ <=> Acetyl-CoA + CO2 + NADPH + H+ (R00706, EC 1.2.1.18). Catalysed by malonate-semialdehyde dehydrogenase (acetylating) / methylmalonate-semialdehyde dehydrogenase: PSAKL28_46630, PSAKL28_46710.
Glycerone phosphate => D-Glyceraldehyde 3-phosphate. D-Glyceraldehyde 3-phosphate <=> Glycerone phosphate (R01015, EC 5.3.1.1). Catalysed by triosephosphate isomerase (TIM): PSAKL28_07290.
myo-Inositol 4-phosphate => myo-Inositol. myo-Inositol 4-phosphate + H2O <=> myo-Inositol + Orthophosphate (R01186, EC 3.1.3.25). Catalysed by myo-inositol-1(or 4)-monophosphatase: PSAKL28_43690.
